Sulfate assimilation in Labeo rohita

Class: Sulfur metabolism. Proteins placed by automatic annotation (unreviewed entries).

Other members. Genes: ROHU_011275 (A0A498LNF8), ROHU_018157 (A0A498NFB2)
